Organism: Streptomyces aurantiacus. Proteins placed by automatic annotation (unreviewed entries).

Sub-pathway: CO(2) and NH(3) from urea (urease route)
Step 1 of 1: urease (EC 3.5.1.5). Genes: ureB (GCM10017557_71820, A0A7G1P9H1), ureA (GCM10017557_71810, A0A7G1PBC1), ureC1 (GCM10017557_71830, A0A7G1PE16)
  urea + 2 H2O + H(+) = hydrogencarbonate + 2 NH4(+) [RHEA:20557]

Pathway: urea degradation (nitrogen metabolism) in Streptomyces aurantiacus.
